UMP biosynthesis via de novo pathway in Eleutherodactylus coqui

Class: Pyrimidine metabolism. Proteins placed by automatic annotation (unreviewed entries).

Sub-pathway: (S)-dihydroorotate from bicarbonate
Step 2 of 3: aspartate carbamoyltransferase (EC 2.1.3.2). Genes: GDO78_022770 (A0A8J6JYA9)
  carbamoyl phosphate + L-aspartate = N-carbamoyl-L-aspartate + phosphate + H(+) [RHEA:20013]

Sub-pathway: orotate from (S)-dihydroorotate (quinone route)
Step 1 of 1: dihydroorotate dehydrogenase (quinone) (EC 1.3.5.2). Genes: GDO78_003459 (A0A8J6ESD2)
  (S)-dihydroorotate + a quinone = orotate + a quinol [RHEA:30187]

Sub-pathway: UMP from orotate
Step 2 of 2: orotidine-5'-phosphate decarboxylase (EC 4.1.1.23); orotate phosphoribosyltransferase (EC 2.4.2.10). Genes: GDO78_015967 (A0A8J6ED16)
  orotidine 5'-phosphate + H(+) = UMP + CO2 [RHEA:11596]
  orotidine 5'-phosphate + diphosphate = orotate + 5-phospho-alpha-D-ribose 1-diphosphate [RHEA:10380]

Not placed at a step:
Other members. Genes: GDO78_015967 (A0A8J6ED19)
